Araip.95LB8 targets
Arachis ipaensis, PlantRegMap

Method: promoter scan with the factor's binding motif, no further support

Genes with the motif in their promoter (765):
Araip.0S6VM, Araip.M83DH, Araip.15A3P, Araip.UVM3C, Araip.NYM3I, Araip.T513R, Araip.WG31Z, Araip.S4GSQ, Araip.R7X63, Araip.7Z81W, Araip.7C03S, Araip.275XA, Araip.BD894, Araip.U61TZ, Araip.S9YKB, Araip.F1Z67, Araip.CK6FF, Araip.WJ0B5, Araip.494RG, Araip.PX400, Araip.Q1JDY, Araip.R66H9, Araip.EBX1A, Araip.U2VM6, Araip.V5PXT,
Araip.H3X6D, Araip.Z5JN9, Araip.IB3M3, Araip.04M1L, Araip.YRD2L, Araip.6M62W, Araip.YTQ3Q, Araip.L9Z7W, Araip.X6VR9, Araip.N0CLB, Araip.UB71V, Araip.QP2V9, Araip.RH70W, Araip.Z8EH3, Araip.U28CK, Araip.M0XZD, Araip.90UF2, Araip.I0PWR, Araip.RZ2KY, Araip.C8DTK, Araip.Q2L3C, Araip.B2NXL, Araip.QD7IJ, Araip.22V5U, Araip.3U0AJ,
Araip.K9L0K, Araip.0279H, Araip.653RU, Araip.X58QR, Araip.Q0CU4, Araip.7P7LF, Araip.VS68P, Araip.IHH62, Araip.I9ZSB, Araip.ZWG5Y, Araip.Y39U5, Araip.BZS09, Araip.F75FF, Araip.59DBM, Araip.I9ZJ3, Araip.UVF95, Araip.5Y2PN, Araip.7I2JX, Araip.UU8H9, Araip.L30XI, Araip.SD4UW, Araip.ZT3DC, Araip.R72C5, Araip.JXK8Q, Araip.TM3LP,
Araip.PKX1N, Araip.20V0X, Araip.BF4QJ, Araip.EX5CS, Araip.QNG0T, Araip.M4KUW, Araip.5F043, Araip.YG3K5, Araip.S2DR4, Araip.P8M4I, Araip.S0S72, Araip.J8KA7, Araip.YQ21T, Araip.YGC74, Araip.QD757, Araip.63FSQ, Araip.PS258, Araip.SK7Q2, Araip.9XF7R, Araip.GLN5F, Araip.XXE3X, Araip.N3X85, Araip.SX347, Araip.15FUW, Araip.K56H2,
Araip.P4E2D, Araip.5E8MB, Araip.BU4Y3, Araip.W5T0H, Araip.421UU, Araip.09KBD, Araip.R3FZF, Araip.AI9Y2, Araip.PYL12, Araip.K70JW, Araip.P6PJH, Araip.SU3BJ, Araip.J87U8, Araip.9EY2A, Araip.JH2G7, Araip.V6GGV, Araip.HQE2H, Araip.YGJ1S, Araip.9ZC2Y, Araip.X1QQ9, Araip.871GG, Araip.H68NF, Araip.ZNB8V, Araip.HYU7E, Araip.8AC2X,
Araip.VN0JI, Araip.BGK8H, Araip.Y0NSI, Araip.NA1KX, Araip.K9N8D, Araip.YZ3J1, Araip.YL58W, Araip.YCM5U, Araip.PC00G, Araip.CH5RM, Araip.19QZ0, Araip.PX6UV, Araip.2U4MN, Araip.WT04J, Araip.8K0NN, Araip.70DDH, Araip.P8IIC, Araip.1TV32, Araip.GVP4D, Araip.YT9K8, Araip.P2E0F, Araip.HRH30, Araip.SJ3MF, Araip.76CRM, Araip.1Z5RF,
Araip.A1LLW, Araip.9CT8F, Araip.Y7LP9, Araip.J8WL7, Araip.DG2YH, Araip.51M35, Araip.3V5MT, Araip.9ZY4G, Araip.543YB, Araip.EM9HZ, Araip.FH0QI, Araip.ZZ89Q, Araip.17A54, Araip.KG47K, Araip.L6WV9, Araip.HNL72, Araip.H3TE7, Araip.WCG4F, Araip.2I6XD, Araip.B159M, Araip.YT3ZB, Araip.TC9XH, Araip.A8EDI, Araip.LB1HQ, Araip.ZJW3N,
Araip.ZQ4WS, Araip.J5AML, Araip.CG626, Araip.XS9S4, Araip.A6ZE9, Araip.EN04G, Araip.DC2DV, Araip.52J1B, Araip.UJ652, Araip.77TGS, Araip.N519S, Araip.IHM6Q, Araip.DYR9N, Araip.WK203, Araip.WC4AJ, Araip.KZA1A, Araip.GN0YG, Araip.QF82S, Araip.K14MD, Araip.TU2F5, Araip.YJ0C7, Araip.SD07Q, Araip.USD90, Araip.ME041, Araip.EA18D,
Araip.3F6YU, Araip.KXH1R, Araip.R14DN, Araip.0JA9V, Araip.QY9DL, Araip.8E0NS, Araip.S5MPL, Araip.A05V1, Araip.E92AK, Araip.9W5MS, Araip.0JB6H, Araip.U291S, Araip.605EG, Araip.LQ56Y, Araip.49ESP, Araip.JI7QB, Araip.I318E, Araip.A3Y00, Araip.S56XA, Araip.1Z4RP, Araip.8AS8B, Araip.P9GRX, Araip.EJZ0Z, Araip.P8RUH, Araip.EB969,
Araip.DYC48, Araip.HH5TH, Araip.UM1IP, Araip.5B1J1, Araip.T0JCM, Araip.AQC51, Araip.X1LN9, Araip.RU42E, Araip.KQP8V, Araip.Z5C07, Araip.L4G8E, Araip.K89N8, Araip.HSV9Y, Araip.20RV3, Araip.RW6GJ, Araip.L7E6C, Araip.2N7ZX, Araip.LXM1N, Araip.IY4JL, Araip.UR3AF, Araip.DY0FE, Araip.KMY1I, Araip.Q15HN, Araip.CQL9A, Araip.DXB8W,
Araip.W8L59, Araip.WP97D, Araip.FUG1X, Araip.NU2VC, Araip.YLP7A, Araip.X2618, Araip.F2H9Y, Araip.9N024, Araip.40KRS, Araip.L8W42, Araip.WR8UF, Araip.T5XTF, Araip.TRT2Z, Araip.3D3W2, Araip.009SU, Araip.XH3SH, Araip.ZX1HW, Araip.57YF4, Araip.99Z5P, Araip.E9NVA, Araip.A8CV7, Araip.ZN2ML, Araip.G26F0, Araip.V4JL2, Araip.0WR7D,
Araip.20XGT, Araip.YS6YV, Araip.PHQ92, Araip.X8MMD, Araip.QP301, Araip.PLA9S, Araip.P8IGR, Araip.023SU, Araip.HX7MP, Araip.4JY2C, Araip.YVV3P, Araip.9P98U, Araip.9KX1N, Araip.K8YR1, Araip.LMJ3R, Araip.483VK, Araip.MH708, Araip.XQ8U4, Araip.37KVD, Araip.YK49R, Araip.CDM9V, Araip.84LVD, Araip.090I5, Araip.T74VP, Araip.XMV4P,
Araip.Y6GWP, Araip.0LB0Z, Araip.TA6ZH, Araip.WW4VY, Araip.86F6R, Araip.2IY12, Araip.VE4L8, Araip.E2W3H, Araip.2WR75, Araip.HZ9KC, Araip.2CI6D, Araip.4H0IN, Araip.VC1PN, Araip.F6G67, Araip.0J6DC, Araip.9N505, Araip.U3JRJ, Araip.S1HM4, Araip.7K04X, Araip.K4H91, Araip.60QII, Araip.U4ENQ, Araip.VFT2D, Araip.D926H, Araip.L4YLM,
Araip.MR32E, Araip.B0CIN, Araip.E6SFL, Araip.L5ERK, Araip.V4TES, Araip.HA9JG, Araip.8TA01, Araip.56PXP, Araip.G022K, Araip.YZL8Q, Araip.PAQ5T, Araip.S1VT2, Araip.WEQ9Q, Araip.PE2UV, Araip.CT6FK, Araip.289GB, Araip.EI0HW, Araip.6L5YH, Araip.FRS9U, Araip.UUZ6A, Araip.142SS, Araip.9EY0X, Araip.880AZ, Araip.X4XUI, Araip.B847U,
Araip.9AQ67, Araip.CJ5QS, Araip.7F16U, Araip.IE9MU, Araip.8X9EN, Araip.VH7YZ, Araip.I12ZR, Araip.19YRX, Araip.BQ6RJ, Araip.KRE4F, Araip.C109S, Araip.PVV4Q, Araip.56LLN, Araip.8GM6C, Araip.4GT1S, Araip.DW4Q4, Araip.C571L, Araip.YUL12, Araip.SX1UB, Araip.BY20P, Araip.10KHS, Araip.A16W6, Araip.73UW5, Araip.90V1Z, Araip.I3K8J,
Araip.FUR62, Araip.I7XUT, Araip.UPW51, Araip.65EFR, Araip.F7SCR, Araip.4U5N7, Araip.Z1NZM, Araip.VBU78, Araip.8E5WT, Araip.D1Z55, Araip.4H6RM, Araip.JY9EE, Araip.B3TYP, Araip.74LFZ, Araip.8FX6X, Araip.GFR26, Araip.VPK3J, Araip.ZN2EW, Araip.545CY, Araip.4DF6D, Araip.UA005, Araip.82PF2, Araip.B9RM0, Araip.S34R7, Araip.JG6CB,
Araip.CXK95, Araip.WL13N, Araip.3M2P9, Araip.MS2G4, Araip.PMI93, Araip.L2VKJ, Araip.Z0JBJ, Araip.9F3WM, Araip.7922C, Araip.2EF8E, Araip.0X4NL, Araip.IPV2S, Araip.73E4Y, Araip.07RSC, Araip.QE28C, Araip.N4ZGK, Araip.HEV7G, Araip.BI78U, Araip.9R6CL, Araip.5B8UQ, Araip.8IT15, Araip.46U9C, Araip.P04XI, Araip.1IH2T, Araip.DK7U4,
Araip.JH5QN, Araip.P67F1, Araip.I473K, Araip.48IE3, Araip.4F18W, Araip.YG62D, Araip.RI8J7, Araip.RC7F8, Araip.T4YKQ, Araip.D8541, Araip.781N3, Araip.8KH9W, Araip.DH4P5, Araip.K76YL, Araip.0W0BL, Araip.T0DQ5, Araip.EJ51N, Araip.WHY56, Araip.QPV9T, Araip.YQ33B, Araip.37QVX, Araip.53URR, Araip.AEF9E, Araip.X4U9P, Araip.1DZ1Z,
Araip.MT4QW, Araip.T3DRG, Araip.GJ7LV, Araip.WP8Q7, Araip.0VJ94, Araip.92AJE, Araip.6BH36, Araip.RN8L0, Araip.V8B1U, Araip.Y6BZ1, Araip.9D7BL, Araip.R0QS3, Araip.RV6IE, Araip.AXS1W, Araip.5V5KD, Araip.18B0N, Araip.6IR4X, Araip.9D9GU, Araip.Q5T8Z, Araip.4J6FI, Araip.FB6WT, Araip.B7VXZ, Araip.1Y3MU, Araip.M6WYG, Araip.P4BU2,
Araip.WVA3P, Araip.RDB4A, Araip.IN008, Araip.Z0RAA, Araip.116UB, Araip.4N35P, Araip.K8VA4, Araip.79811, Araip.KXH96, Araip.3AC4F, Araip.QF6DW, Araip.PX5EW, Araip.5GK91, Araip.7222R, Araip.A1KWI, Araip.P620U, Araip.RYG5D, Araip.09GEF, Araip.C2LER, Araip.JQ4PF, Araip.9RV2Z, Araip.J67VV, Araip.ZQP83, Araip.XV5EU, Araip.6X9YI,
Araip.QUX0P, Araip.WXV0Z, Araip.C6S7T, Araip.YME1C, Araip.79NN2, Araip.J736G, Araip.5W8ET, Araip.54A6N, Araip.W3I0N, Araip.66UUH, Araip.KU8TR, Araip.C45KX, Araip.YU6EE, Araip.Y03J3, Araip.1IV2T, Araip.YX41Q, Araip.03LNY, Araip.SHF9D, Araip.15K3T, Araip.T3L7M, Araip.K6VWA, Araip.TH5HB, Araip.9Z2FL, Araip.QZ6EH, Araip.9A4IV,
Araip.8XA96, Araip.M07CI, Araip.1RD38, Araip.D8MQT, Araip.VWZ2K, Araip.XB9QI, Araip.S3PYH, Araip.MDG2Y, Araip.IP2TA, Araip.W4E4J, Araip.V93CG, Araip.M6QFD, Araip.NTS75, Araip.9WV22, Araip.5CP68, Araip.KEH9S, Araip.U9P84, Araip.3T3XA, Araip.X8SHM, Araip.4L6TT, Araip.LS5ME, Araip.B37W0, Araip.B4DCW, Araip.A4I7N, Araip.ZSM85,
Araip.X86A1, Araip.A58GB, Araip.Y68AR, Araip.Y9XZZ, Araip.L0WI1, Araip.G5G6P, Araip.18UI4, Araip.G1LAC, Araip.6KM9Z, Araip.PF9BE, Araip.IBP1X, Araip.GUI1W, Araip.GY8MM, Araip.G36CR, Araip.5BD6C, Araip.QQ5Y5, Araip.PW7VS, Araip.VD9Z2, Araip.WYM3Y, Araip.TPU95, Araip.ARQ95, Araip.EP8KE, Araip.D1A27, Araip.29533, Araip.GVS5J,
Araip.TA9E2, Araip.A5NA6, Araip.TDK1X, Araip.D2V8T, Araip.JW9NE, Araip.7M56I, Araip.NI8V0, Araip.67WLC, Araip.F6SJN, Araip.GN1S2, Araip.K5872, Araip.K5E9Q, Araip.D47VS, Araip.N3NWL, Araip.HNN75, Araip.A0SPQ, Araip.V3I23, Araip.5J3ET, Araip.MKR00, Araip.PU78I, Araip.I51KZ, Araip.ANU1V, Araip.K56L2, Araip.SID2L, Araip.T1FEI,
Araip.Z00HM, Araip.9D7FV, Araip.363MJ, Araip.0BL53, Araip.VF1RJ, Araip.8R7CF, Araip.Y346W, Araip.A74FX, Araip.DK6KG, Araip.DR3UJ, Araip.Z142E, Araip.829YS, Araip.2JV09, Araip.D6MF0, Araip.LUC7R, Araip.MWF2H, Araip.7K2XW, Araip.TSK3A, Araip.8IF0M, Araip.M2BS1, Araip.U0QE9, Araip.K9ZX8, Araip.77JQZ, Araip.4R61W, Araip.UX07I,
Araip.MP2QY, Araip.YQW33, Araip.3F9PG, Araip.UMC7Z, Araip.88RLI, Araip.1HG40, Araip.4X1DQ, Araip.35BLU, Araip.2Q2JE, Araip.4UH7X, Araip.Y7D1W, Araip.YX3SF, Araip.1022A, Araip.XH0KD, Araip.Q2WID, Araip.BS8H7, Araip.W2CG9, Araip.XFW1X, Araip.8Y85E, Araip.W3HL3, Araip.2B1MH, Araip.U5BUV, Araip.3V1RA, Araip.10V11, Araip.UA932,
Araip.MJE67, Araip.E88E3, Araip.KWC9T, Araip.MU0K1, Araip.66BVS, Araip.16X0V, Araip.26GNE, Araip.JRD6J, Araip.Z1PW1, Araip.N6N7A, Araip.2Y9FZ, Araip.ZF9TA, Araip.HH7T0, Araip.G249Z, Araip.H8W0A, Araip.KX6CX, Araip.WHW1G, Araip.X4M23, Araip.W5XYQ, Araip.7ZD87, Araip.XW0SJ, Araip.Q0NBV, Araip.36SH1, Araip.UNW8E, Araip.YPX45,
Araip.UNZ2S, Araip.3L2I8, Araip.S8C47, Araip.E45WM, Araip.I1DI3, Araip.728KK, Araip.N7H8Y, Araip.IND4M, Araip.TAJ62, Araip.I5Q0C, Araip.VZ71W, Araip.ASC5T, Araip.8XI0C, Araip.VZ3WQ, Araip.Q2TP3, Araip.ZQ3Q0, Araip.FUR2B, Araip.YCY7E, Araip.RCX2B, Araip.B162Z, Araip.B1ALG, Araip.H17R1, Araip.0WG3G, Araip.KF033, Araip.VJP4M,
Araip.G0CJD, Araip.W6S6X, Araip.UV6JW, Araip.B24BJ, Araip.DIK77, Araip.Q3LWI, Araip.V0Q01, Araip.BW3PB, Araip.YT4TB, Araip.T8VVL, Araip.M4FLV, Araip.UH2Q6, Araip.T8YJB, Araip.QP89C, Araip.VKB3S, Araip.3K7FW, Araip.564H9, Araip.J209A, Araip.IJ1LM, Araip.B9XI4, Araip.Z4H39, Araip.9B0RG, Araip.BJ28Z, Araip.R32EF, Araip.MZ34X,
Araip.3XA8B, Araip.RPB7A, Araip.585WZ, Araip.NS1DG, Araip.VN620, Araip.B2X3C, Araip.UTV4L, Araip.D1704, Araip.P62WH, Araip.TXW4U, Araip.PZ4B1, Araip.H1ZVY, Araip.PBB5E, Araip.DNU7T, Araip.0QE02, Araip.5SE4S, Araip.SF964, Araip.94W62, Araip.A0GB7, Araip.3Y4ST, Araip.Z6VNH, Araip.GS3JH, Araip.W4F03, Araip.9KT95, Araip.1897A,
Araip.PSY67, Araip.S11GW, Araip.28CQG, Araip.N2LA6, Araip.L1GQW, Araip.TX4H4, Araip.BET6I, Araip.2R38I, Araip.98RS7, Araip.C7I73, Araip.81LC6, Araip.UZ2QA, Araip.NC9JY, Araip.RC0T2, Araip.40836
